Acetyl-CoA biosynthesis in Desulfocurvibacter africanus subsp. africanus str. Walvis Bay

Class: Metabolic intermediate biosynthesis. Proteins placed by automatic annotation (unreviewed entries).

Sub-pathway: acetyl-CoA from acetate
Step 1 of 2: acetate kinase (EC 2.7.2.1). Genes: ackA (Desaf_2180, F3YWL5)
  acetate + ATP = acetyl phosphate + ADP [RHEA:11352]
Step 2 of 2: phosphate acetyltransferase (EC 2.3.1.8). Genes: Desaf_2181 (F3YWL6)
  acetyl-CoA + phosphate = acetyl phosphate + CoA [RHEA:19521]
